Pinene, camphor and geraniol degradation - Rhizorhabdus wittichii RW1
KEGG pathway swi00907
Organism: Rhizorhabdus wittichii RW1 (Prokaryotes > Bacteria > Alphaproteobacteria > Rhizorhabdus)
Derived from the reference map by orthology, which does not show that the pathway is active here.
Class: Metabolism > Metabolism of terpenoids and polyketides

Reactions:
  3-Hydroxy-3-(4-methylpent-3-en-1-yl)glutaryl-CoA => 7-Methyl-3-oxo-6-octenoyl-CoA. 3-Hydroxy-3-(4-methylpent-3-en-1-yl)glutaryl-CoA <=> 7-Methyl-3-oxo-6-octenoyl-CoA + Acetate (R08090, EC 4.1.3.4). Catalysed by hydroxymethylglutaryl-CoA lyase: Swit_2317.
  7-Methyl-3-oxo-6-octenoyl-CoA => 5-Methylhex-4-enoyl-CoA. 7-Methyl-3-oxo-6-octenoyl-CoA + CoA <=> 5-Methylhex-4-enoyl-CoA + Acetyl-CoA (R08091, EC 2.3.1.16). Catalysed by acetyl-CoA acyltransferase: Swit_1006, Swit_2000, Swit_3630, Swit_3636, Swit_3795.
  (2E)-5-Methylhexa-2,4-dienoyl-CoA => 3-Hydroxy-5-methylhex-4-enoyl-CoA. (2E)-5-Methylhexa-2,4-dienoyl-CoA + H2O <=> 3-Hydroxy-5-methylhex-4-enoyl-CoA (R08093, EC 4.2.1.17). Catalysed by enoyl-CoA hydratase: Swit_0648, Swit_1803.
  5-Methyl-3-oxo-4-hexenoyl-CoA => 3-Methylcrotonyl-CoA. 5-Methyl-3-oxo-4-hexenoyl-CoA + CoA <=> 3-Methylcrotonyl-CoA + Acetyl-CoA (R08095, EC 2.3.1.16). Catalysed by acetyl-CoA acyltransferase: Swit_1006, Swit_2000, Swit_3630, Swit_3636, Swit_3795.
  cis-2-Methyl-5-isopropylhexa-2,5-dienoyl-CoA => 3-Hydroxy-2,6-dimethyl-5-methylene-heptanoyl-CoA. cis-2-Methyl-5-isopropylhexa-2,5-dienoyl-CoA + H2O <=> 3-Hydroxy-2,6-dimethyl-5-methylene-heptanoyl-CoA (R06411, EC 4.2.1.17). Catalysed by enoyl-CoA hydratase: Swit_0648, Swit_1803.
  trans-2-Methyl-5-isopropylhexa-2,5-dienoyl-CoA => 3-Hydroxy-2,6-dimethyl-5-methylene-heptanoyl-CoA. trans-2-Methyl-5-isopropylhexa-2,5-dienoyl-CoA + H2O <=> 3-Hydroxy-2,6-dimethyl-5-methylene-heptanoyl-CoA (R06412, EC 4.2.1.17). Catalysed by enoyl-CoA hydratase: Swit_0648, Swit_1803.
